Cell cycle organisation > cytokinesis > preprophase microtubule organization > microtubule orientation regulator (CLASP)
Oryza brachyantha, MapMan bin assignment (PLAZA 5.0)

Identifier: 13.4.1.4
Parent bin: Cell cycle organisation > cytokinesis > preprophase microtubule organization

Genes assigned to this bin (3):
- LOC102710945 (CLIP-associated protein-like)
- LOC102699677 (CLIP-associated protein-like)
- OB02G43920
